Organism: Bifidobacterium moraviense. Proteins placed by automatic annotation (unreviewed entries).

Sub-pathway: 5-phospho-alpha-D-ribose 1-diphosphate from D-ribose 5-phosphate (route I)
Step 1 of 1: ribose-phosphate diphosphokinase (EC 2.7.6.1). Genes: prs (G1C96_0431, A0A7Y0F0Y6), prs (G1C96_1444, A0A7Y0I028)
  D-ribose 5-phosphate + ATP = 5-phospho-alpha-D-ribose 1-diphosphate + AMP + H(+) [RHEA:15609]

Pathway: 5-phospho-alpha-D-ribose 1-diphosphate biosynthesis (metabolic intermediate biosynthesis) in Bifidobacterium moraviense.
